Propanoate degradation in Corynebacterium timonense

Class: Organic acid metabolism. Proteins placed by automatic annotation (unreviewed entries).

Member: aconitate hydratase (EC 4.2.1.3); 2-methylisocitrate dehydratase (EC 4.2.1.99). Genes: SAMN04488539_0909 (A0A1H1P1V4)
  citrate = D-threo-isocitrate [RHEA:10336]
  (2S,3R)-3-hydroxybutane-1,2,3-tricarboxylate = 2-methyl-cis-aconitate + H2O [RHEA:17941]
Member: methylisocitrate lyase (EC 4.1.3.30). Genes: SAMN04488539_1666 (A0A1H1S5F8)
  (2S,3R)-3-hydroxybutane-1,2,3-tricarboxylate = pyruvate + succinate [RHEA:16809]
Member: 2-methylisocitrate dehydratase (EC 4.2.1.99). Genes: leuC (SAMN04488539_1084, A0A1H1PRW9)
  (2S,3R)-3-hydroxybutane-1,2,3-tricarboxylate = 2-methyl-cis-aconitate + H2O [RHEA:17941]
